Pathway: Amino sugar and nucleotide sugar metabolism - Halosquirtibacter laminarini
KEGG pathway hlam00520
Organism: Halosquirtibacter laminarini (Prokaryotes > Bacteria > Bacteroidota > Halosquirtibacter)
Derived from the reference map by orthology, which does not show that the pathway is active here.
Only part of this genome's gene assignments is listed here.
Class: Metabolism > Glycan biosynthesis and metabolism

UDP-MurNAc biosynthesis, Fru-6P => UDP-MurNAc (module M00995, partly present)
1. D-Fructose 6-phosphate => D-Glucosamine 6-phosphate. L-Glutamine + D-Fructose 6-phosphate <=> L-Glutamate + D-Glucosamine 6-phosphate (R00768, EC 2.6.1.16). Catalysed by glutamine---fructose-6-phosphate transaminase (isomerizing): glmS (K4L44_16425).
2. D-Glucosamine 6-phosphate <=> alpha-D-Glucosamine 1-phosphate. Reaction R02060.
3. alpha-D-Glucosamine 1-phosphate => N-Acetyl-alpha-D-glucosamine 1-phosphate. Reaction R05332.
4. N-Acetyl-alpha-D-glucosamine 1-phosphate => UDP-N-acetyl-alpha-D-glucosamine. Reaction R00416.
5. UDP-N-acetyl-alpha-D-glucosamine => UDP-N-acetyl-3-(1-carboxyvinyl)-D-glucosamine. Phosphoenolpyruvate + UDP-N-acetyl-alpha-D-glucosamine <=> UDP-N-acetyl-3-(1-carboxyvinyl)-D-glucosamine + Orthophosphate (R00660, EC 2.5.1.7). Catalysed by UDP-N-acetylglucosamine 1-carboxyvinyltransferase: murA (K4L44_11720).
6. UDP-N-acetyl-3-(1-carboxyvinyl)-D-glucosamine => UDP-N-acetylmuramate. UDP-N-acetylmuramate + NAD+ <=> UDP-N-acetyl-3-(1-carboxyvinyl)-D-glucosamine + NADH + H+ (R03191, EC 1.3.1.98). Catalysed by UDP-N-acetylmuramate dehydrogenase: murB (K4L44_11215). Alternatively: UDP-N-acetylmuramate + NADP+ <=> UDP-N-acetyl-3-(1-carboxyvinyl)-D-glucosamine + NADPH + H+ (R03192, EC 1.3.1.98). Catalysed by UDP-N-acetylmuramate dehydrogenase: murB.

Further reactions
- UDP-glucuronate => UDP-D-xylose. UDP-glucuronate <=> UDP-D-xylose + CO2 (R01384, EC 4.1.1.35). Catalysed by UDP-glucuronate decarboxylase: K4L44_10395.
- D-Mannose 6-phosphate <=> D-Mannose 1-phosphate (R01818, EC 5.4.2.8). Catalysed by phosphomannomutase: glmM (K4L44_17610).
- UDP-glucuronate <=> UDP-D-galacturonate (R01385, EC 5.1.3.6). Catalysed by UDP-glucuronate 4-epimerase: K4L44_04065.
- UDP-glucose <=> UDP-alpha-D-galactose (R00291, EC 5.1.3.2). Catalysed by UDP-glucose 4-epimerase: galE (K4L44_16805).
- Chitobiose => N-Acetyl-D-glucosamine. Chitobiose + H2O <=> 2 N-Acetyl-D-glucosamine (R00022, EC 3.2.1.52). Catalysed by hexosaminidase: K4L44_16150.
- D-Glucose 1-phosphate <=> CDP-glucose. CTP + D-Glucose 1-phosphate <=> Diphosphate + CDP-glucose (R00956, EC 2.7.7.33). Catalysed by glucose-1-phosphate cytidylyltransferase: rfbF (K4L44_15115).
- D-Glucose 1-phosphate => dTDP-glucose. dTTP + D-Glucose 1-phosphate <=> Diphosphate + dTDP-glucose (R02328, EC 2.7.7.24). Catalysed by glucose-1-phosphate thymidylyltransferase: rfbA (K4L44_09910).

Modules complete in this genome
- UDP-GlcA/GalA biosynthesis, UDP-Glc => UDP-GlcA => UDP-GalA (M00999)
- GDP-Man biosynthesis, Fru-6P => GDP-Man (M01000)
